A KEGG organism pathway
Organism: Pseudoxanthomonas spadix (Prokaryotes > Bacteria > other Gammaproteobacteria > Pseudoxanthomonas)
Derived from the reference map by orthology, which does not show that the pathway is active here.

Reactions
L-Asparagine => L-Aspartate. L-Asparagine + H2O <=> L-Aspartate + Ammonia (R00485, EC 3.5.1.1). Catalysed by L-asparaginase: DSC_12985; L-asparaginase / beta-aspartyl-peptidase: DSC_05370.
3-Cyano-L-alanine => gamma-Glutamyl-beta-cyanoalanine. 3-Cyano-L-alanine + L-Glutamate <=> gamma-Glutamyl-beta-cyanoalanine + H2O (R03970, EC 2.3.2.2). Catalysed by gamma-glutamyltranspeptidase / glutathione hydrolase: DSC_03395, DSC_03400, DSC_06365.
3-Aminopropiononitrile => gamma-Glutamyl-beta-aminopropiononitrile. 3-Aminopropiononitrile + L-Glutamate <=> gamma-Glutamyl-beta-aminopropiononitrile + H2O (R03971, EC 2.3.2.2). Catalysed by gamma-glutamyltranspeptidase / glutathione hydrolase: DSC_03395, DSC_03400, DSC_06365.
Dhurrin => (S)-4-Hydroxymandelonitrile. Dhurrin + H2O <=> (S)-4-Hydroxymandelonitrile + beta-D-Glucose (R10035, EC 3.2.1.21). Catalysed by beta-glucosidase: DSC_06770, DSC_00885.
Glycine <=> L-Serine. 5,10-Methylenetetrahydrofolate + Glycine + H2O <=> Tetrahydrofolate + L-Serine (R00945, EC 2.1.2.1). Catalysed by glycine hydroxymethyltransferase: glyA (DSC_02770).
Prunasin => Mandelonitrile. Prunasin + H2O <=> Mandelonitrile + D-Glucose (R02558, EC 3.2.1.21). Catalysed by beta-glucosidase: DSC_06770, DSC_00885.
Amygdalin => Prunasin. Prunasin + D-Glucose <=> Amygdalin + H2O (R02985, EC 3.2.1.21). Catalysed by beta-glucosidase: DSC_06770, DSC_00885.
Lotaustralin => (2R)-2-Hydroxy-2-methylbutanenitrile. Lotaustralin + H2O <=> (2R)-2-Hydroxy-2-methylbutanenitrile + beta-D-Glucose (R10039, EC 3.2.1.21). Catalysed by beta-glucosidase: DSC_06770, DSC_00885.
Linamarin => Acetone cyanohydrin. Linamarin + H2O <=> Acetone cyanohydrin + beta-D-Glucose (R10040, EC 3.2.1.21). Catalysed by beta-glucosidase: DSC_06770, DSC_00885.

Name of this pathway: Cyanoamino acid metabolism - Pseudoxanthomonas spadix
KEGG pathway psd00460
Class: Metabolism > Metabolism of other amino acids
